NAD de novo biosynthesis III in Paragemmobacter aquarius
Subsystem of Gemmobacter-aquarius (paromita98/RECONSTRUCTION-OF-GENOME-SCALE-METABOLIC-MODEL), a genome-scale metabolic model of Paragemmobacter aquarius. It holds 6 reactions and 2 genes.

reaction | equation | compartment | EC | gene rule | PMID
rxn00105_c0: ATP:nicotinamide-nucleotide adenylyltransferase | ATP + Nicotinamide ribonucleotide ⇌ PPi + NAD | cytosol | 2.7.7.18 | NZ_CP028918_1_3231070_3230516 | -
rxn02988_c0: glycerone phosphate:iminosuccinate alkyltransferase (cyclizing) | Iminoaspartate + Glycerone-phosphate → 2 H2O + Phosphate + Quinolinate | cytosol | 2.5.1.72 | - | -
rxn02402_c0: Nicotinate-nucleotide:pyrophosphate phosphoribosyltransferase (carboxylating) | H+ + PRPP + Quinolinate → PPi + CO2 + Nicotinate ribonucleotide | cytosol | 2.4.2.19 | - | -
rxn02155_c0: ATP:nicotinamide-nucleotide adenylyltransferase | ATP + Nicotinate ribonucleotide ⇌ PPi + Deamido-NAD | cytosol | 2.7.7.18 | NZ_CP028918_1_3231070_3230516 | -
rxn00138_c0: deamido-NAD+:ammonia ligase (AMP-forming) | NH3 + ATP + Deamido-NAD → PPi + 2 H+ + NAD + AMP | cytosol | 6.3.5.1 | NZ_CP028918_1_2836191_2834566 | -
rxn00190_c0: Deamido-NAD+:L-glutamine amido-ligase (AMP-forming) | H2O + ATP + L-Glutamine + Deamido-NAD → PPi + 2 H+ + NAD + L-Glutamate + AMP | cytosol | 6.3.5.1 | NZ_CP028918_1_2836191_2834566 | -